Organism: Sapientia aquatica. Proteins placed by automatic annotation (unreviewed entries).

Sub-pathway: L-glutamate from L-proline
Step 2 of 2: L-glutamate gamma-semialdehyde dehydrogenase (EC 1.2.1.88); proline dehydrogenase (EC 1.5.5.2). Genes: putA (E2I14_16845, A0A4R5VSU8)
  L-glutamate 5-semialdehyde + NAD(+) + H2O = L-glutamate + NADH + 2 H(+) [RHEA:30235]
  L-proline + a quinone = (S)-1-pyrroline-5-carboxylate + a quinol + H(+) [RHEA:23784]

Pathway: L-proline degradation into L-glutamate (amino-acid degradation) in Sapientia aquatica.
